# Phagosome - Brassica oleracea (wild cabbage)
KEGG pathway boe04145
Organism: Brassica oleracea (wild cabbage) (Eukaryotes > Plants > Eudicots > Mustard family)
Derived from the reference map by orthology, which does not show that the pathway is active here.
Class: Cellular Processes > Transport and catabolism

[Interactions and regulation (reference wiring, genes placed by orthology)]
  106303574 [RAB5A] group (106303574 [RAB5A], 106305744 [RAB5A], 106309686 [RAB5A], 106313425 [RAB5A], 106340035 [RAB5A]) binds 106319020 [PIK3C3].
  106298434 [RAB7A] group (106298434 [RAB7A], 106300864 [RAB7A], 106302296 [RAB7A], 106308145 [RAB7A], 106310177 [RAB7A], 106312479 [RAB7A], 106321647 [RAB7A], 106323513 [RAB7A], 106328285 [RAB7A], 106331425 [RAB7A], 106331537 [RAB7A], 106340096 [RAB7A], 106343309 [RAB7A]) binds the complex of 106300201 [TUBA] group (106300201 [TUBA], 106318519 [TUBA], 106318830 [TUBA], 106322046 [TUBA], 106327575 [TUBA], 106334604 [TUBA], 106334732 [TUBA]) + 106300450 [TUBB] group (106300450 [TUBB], 106306087 [TUBB], 106306244 [TUBB], 106306335 [TUBB], 106306400 [TUBB], 106318126 [TUBB], 106318679 [TUBB], 106327023 [TUBB], 106328101 [TUBB], 106335184 [TUBB], 106335340 [TUBB], 106335424 [TUBB], 106342240 [TUBB], 106342365 [TUBB], 106342573 [TUBB]).
  106300201 [TUBA] group binds 106300450 [TUBB] group.

[Genes]
  106319020: phosphatidylinositol 3-kinase VPS34 isoform X1 [K00914; EC 2.7.1.137]
  106300016: putative 1-phosphatidylinositol-3-phosphate 5-kinase FAB1D [K00921; EC 2.7.1.150]
  106300099: putative 1-phosphatidylinositol-3-phosphate 5-kinase FAB1C isoform X1 [K00921; EC 2.7.1.150]
  106303808: 1-phosphatidylinositol-3-phosphate 5-kinase FAB1A isoform X1 [K00921; EC 2.7.1.150]
  106317226: 1-phosphatidylinositol-3-phosphate 5-kinase FAB1B [K00921; EC 2.7.1.150]
  106327004: putative 1-phosphatidylinositol-3-phosphate 5-kinase FAB1C [K00921; EC 2.7.1.150]
  106334573: 1-phosphatidylinositol-3-phosphate 5-kinase FAB1B [K00921; EC 2.7.1.150]
  106301345: cathepsin B-like [K01363; EC 3.4.22.1]
  106313065: cathepsin B [K01363; EC 3.4.22.1]
  106337829: cathepsin B-like [K01363; EC 3.4.22.1]
  106309133: cardosin-F-like [K01379; EC 3.4.23.5]
  106310830: aspartic proteinase A3 [K01379; EC 3.4.23.5]
  106329651: cardosin-F-like [K01379; EC 3.4.23.5]
  106329655: aspartic proteinase oryzasin-1-like [K01379; EC 3.4.23.5]
  106333596: procardosin-B-like [K01379; EC 3.4.23.5]
  106294869: dynamin-2A [K01528; EC 3.6.5.5]
  106312261: dynamin-2B [K01528; EC 3.6.5.5]
  106312363: dynamin-2A-like [K01528; EC 3.6.5.5]
  106331277: V-type proton ATPase subunit H-like isoform X1 [K02144]
  106300805: V-type proton ATPase catalytic subunit A-like [K02145; EC 7.1.2.2]
  106327423: V-type proton ATPase catalytic subunit A-like [K02145; EC 7.1.2.2]
  106295185: V-type proton ATPase subunit B3-like [K02147]
  106301014: V-type proton ATPase subunit B1 [K02147]
  106306520: V-type proton ATPase subunit B3 [K02147]
  106309587: V-type proton ATPase subunit B3-like [K02147]
  106312480: V-type proton ATPase subunit C [K02148]
  106317905: V-type proton ATPase subunit F [K02151]
  106303787: V-type proton ATPase subunit G2 [K02152]
  106306382: V-type proton ATPase subunit e2-like [K02153]
  106310136: V-type proton ATPase subunit e2-like [K02153]
  106325111: V-type proton ATPase subunit e1 [K02153]
  106304405: V-type proton ATPase subunit a3-like isoform X1 [K02154]
  106328209: V-type proton ATPase subunit a1-like [K02154]
  106335356: V-type proton ATPase subunit a3 [K02154]
  106342433: V-type proton ATPase subunit a2 isoform X1 [K02154]
  106342748: V-type proton ATPase subunit a1-like [K02154]
  106342816: V-type proton ATPase subunit a1 [K02154]
  106301487: V-type proton ATPase subunit c1 [K02155]
  106303810: V-type proton ATPase subunit c2-like [K02155]
  106306098: V-type proton ATPase subunit c1-like [K02155]
  106307999: V-type proton ATPase subunit c2-like [K02155]
  106314884: V-type proton ATPase subunit c1 [K02155]
  106325502: V-type proton ATPase 16 kDa proteolipid subunit-like [K02155]
  106293295: rac-like GTP-binding protein ARAC6 [K04392]
  106293338: rac-like GTP-binding protein RHO1 [K04392]
  106298266: rac-like GTP-binding protein ARAC5 [K04392]
  106300071: rac-like GTP-binding protein ARAC5 [K04392]
  106302162: rac-like GTP-binding protein RHO1 [K04392]
  106304706: rac-like GTP-binding protein ARAC1 [K04392]
  106304860: rac-like GTP-binding protein ARAC7 [K04392]
  106306107: rac-like GTP-binding protein ARAC1 [K04392]
  106306360: rac-like GTP-binding protein ARAC4 [K04392]
  106306676: rac-like GTP-binding protein ARAC2 isoform X1 [K04392]
  106307048: rac-like GTP-binding protein ARAC3 isoform X1 [K04392]
  106309524: rac-like GTP-binding protein ARAC4 [K04392]
  106311710: rac-like GTP-binding protein RHO1 [K04392]
  106315442: rac-like GTP-binding protein ARAC10 isoform X1 [K04392]
  106318061: rac-like GTP-binding protein ARAC3 [K04392]
  106319112: rac-like GTP-binding protein ARAC1 isoform X1 [K04392]
  106322988: rac-like GTP-binding protein ARAC2 [K04392]
  106324887: rac-like GTP-binding protein ARAC10 isoform X1 [K04392]
  106327388: rac-like GTP-binding protein ARAC5 [K04392]
  106328552: rac-like GTP-binding protein ARAC3 [K04392]
  106330431: rac-like GTP-binding protein ARAC3 [K04392]
  106331623: rac-like GTP-binding protein ARAC10 [K04392]
  106335118: rac-like GTP-binding protein ARAC1 [K04392]
  106341210: rac-like GTP-binding protein ARAC9 [K04392]
  106304458: protein transport protein Sec61 subunit gamma-1 [K07342]
  106310241: protein transport protein Sec61 subunit gamma-3 [K07342]
  106314382: protein transport protein Sec61 subunit gamma-1 [K07342]
  106324975: protein transport protein Sec61 subunit gamma-1 [K07342]
  106333229: protein transport protein Sec61 subunit gamma-1 [K07342]
  106300201: tubulin alpha-6 chain [K07374]
  106318519: tubulin alpha-3 chain isoform X1 [K07374]
  106318830: tubulin alpha-3 chain isoform X1 [K07374]
  106322046: tubulin alpha-3 chain-like [K07374]
  106327575: tubulin alpha-3 chain-like isoform X1 [K07374]
  106334604: tubulin alpha-2 chain [K07374]
  106334732: tubulin alpha-3 chain [K07374]
  106300450: tubulin beta-1 chain [K07375]
  106306087: tubulin beta-9 chain [K07375]
  106306244: tubulin beta-4 chain-like [K07375]
  106306335: tubulin beta-9 chain-like [K07375]
  106306400: tubulin beta-8 chain [K07375]
  106318126: tubulin beta-6 chain [K07375]
  106318679: tubulin beta-4 chain [K07375]
  106327023: tubulin beta-4 chain-like [K07375]
  106328101: tubulin beta-9 chain-like [K07375]
  106335184: tubulin beta-2 chain [K07375]
  106335340: tubulin beta-2 chain [K07375]
  106335424: tubulin beta-2 chain [K07375]
  106342240: tubulin beta chain [K07375]
  106342365: tubulin beta-7 chain-like [K07375]
  106342573: tubulin beta-7 chain [K07375]
  106303574: ras-related protein RABF2a [K07887]
  106305744: ras-related protein RABF2b [K07887]
  106309686: ras-related protein RABF1 [K07887, K07888]
  106313425: ras-related protein RABF2a [K07887]
  106340035: ras-related protein RABF1-like [K07887]
  106298434: ras-related protein RABG3d [K07897; EC 3.6.5.2]
  106300864: ras-related protein RABG3d-like [K07897; EC 3.6.5.2]
  106302296: ras-related protein RABG3e-like [K07897; EC 3.6.5.2]
  106308145: ras-related protein RABG3b [K07897; EC 3.6.5.2]
  106310177: ras-related protein RABG2-like isoform X1 [K07897; EC 3.6.5.2]
  106312479: ras-related protein RABG3e [K07897; EC 3.6.5.2]
  106321647: ras-related protein RABG3c-like isoform X1 [K07897; EC 3.6.5.2]
  106323513: ras-related protein RABG3f-like [K07897; EC 3.6.5.2]
  106328285: ras-related protein RABG3d-like [K07897; EC 3.6.5.2]
  106331425: ras-related protein RABG3f-like [K07897; EC 3.6.5.2]
  106331537: ras-related protein RABG3a [K07897; EC 3.6.5.2]
  106340096: ras-related protein RABG2-like [K07897; EC 3.6.5.2]
  106343309: ras-related protein RABG3f [K07897; EC 3.6.5.2]
  106318798: calnexin homolog 1-like [K08054]
  106327296: calnexin homolog 1-like [K08054]
  106335514: calnexin homolog 1 [K08054]
  106294595: calreticulin-2-like [K08057]
  106305155: calreticulin-1-like [K08057]
  106307530: calreticulin-2 [K08057]
  106311670: calreticulin-3 [K08057]
  106312492: calreticulin-3 isoform X1 [K08057]
  106318094: calreticulin-1 [K08057]
  106305100: phosphoinositide 3-kinase regulatory subunit 4 [K08333; EC 2.7.11.1]
  106297182: beclin-1-like protein isoform X1 [K08334]
  106293485: ubiquitin-like protein ATG12A [K08336]
  106299049: ubiquitin-like protein ATG12A [K08336]
  106326892: ubiquitin-like modifier-activating enzyme atg7 [K08337]
  106318596: autophagy protein 5 [K08339]
  106322796: autophagy protein 5-like [K08339]
  106292896: autophagy-related protein 8i [K08341]
  106295665: autophagy-related protein 8h [K08341]
  106296988: autophagy-related protein 8e-like [K08341]
  106306508: autophagy-related protein 8a isoform X1 [K08341]
  106306535: autophagy-related protein 8f-like [K08341]
  106309531: autophagy-related protein 8f [K08341]
  106310452: autophagy-related protein 8a isoform X1 [K08341]
  106316034: autophagy-related protein 8a [K08341]
  106321247: autophagy-related protein 8a-like [K08341]
  106330390: autophagy-related protein 8d [K08341]
  106332655: autophagy-related protein 8h [K08341]
  106335452: autophagy-related protein 8e [K08341]
  106339658: autophagy-related protein 8c isoform X1 [K08341]
  106340445: autophagy-related protein 8e-like [K08341]
  106342309: autophagy-related protein 8f-like [K08341]
  106311987: LOW QUALITY PROTEIN: cysteine protease ATG4b [K08342; EC 3.4.22.-]
  106336933: cysteine protease ATG4b isoform X1 [K08342; EC 3.4.22.-]
  106342699: cysteine protease ATG4a-like isoform X1 [K08342; EC 3.4.22.-]
  106301306: autophagy-related protein 3 [K08343]
  106324998: autophagy-related protein 3-like [K08343]
  106300368: syntaxin-81 [K08492]
  106301005: LOW QUALITY PROTEIN: syntaxin-81 [K08492]
  106296776: vesicle-associated membrane protein 727-like [K08515]
  106307791: vesicle-associated membrane protein 727 [K08515]
  106310630: vesicle-associated membrane protein 721 [K08515]
  106312524: vesicle-associated membrane protein 721-like [K08515]
  106315863: vesicle-associated membrane protein 713 [K08515]
  106320398: vesicle-associated membrane protein 711 [K08515]
  106324455: vesicle-associated membrane protein 724 [K08515]
  106324677: vesicle-associated membrane protein 714 [K08515]
  106328663: vesicle-associated membrane protein 722-like [K08515]
  106333351: putative vesicle-associated membrane protein 726 isoform X1 [K08515]
  106336121: vesicle-associated membrane protein 714-like [K08515]
  106336817: vesicle-associated membrane protein 727-like [K08515]
  106340455: putative vesicle-associated membrane protein 726 [K08515]
  106340516: vesicle-associated membrane protein 725-like [K08515]
  106340591: vesicle-associated membrane protein 722-like [K08515]
  106341350: vesicle-associated membrane protein 711 [K08515]
  106342337: vesicle-associated membrane protein 722 [K08515]
  106343797: vesicle-associated membrane protein 721-like [K08515]
  106309846: 25.3 kDa vesicle transport protein-like [K08517]
  106311962: 25.3 kDa vesicle transport protein [K08517]
  106333885: 25.3 kDa vesicle transport protein [K08517]
  106316704: protein transport protein Sec61 subunit beta [K09481]
  106328139: protein transport protein Sec61 subunit beta-like [K09481]
  106331968: protein transport protein Sec61 subunit beta-like [K09481]
  106339764: protein transport protein Sec61 subunit beta-like [K09481]
  106341464: protein transport protein Sec61 subunit beta [K09481]
  106293252: dynein light chain 1 [K10418]
  106300741: dynein light chain LC6 [K10418]
  106300874: dynein light chain 1 [K10418]
  106301618: dynein light chain 2 [K10418]
  106303792: dynein light chain 1 [K10418]
  106307495: dynein light chain LC6 [K10418]
  106307782: dynein light chain 1 [K10418]
  106325149: uncharacterized protein LOC106325149 [K10418]
  106325807: dynein light chain 2 [K10418]
  106332290: uncharacterized protein LOC106332290 [K10418]
  106333434: dynein light chain 1 [K10418]
  106343361: dynein light chain 1 [K10418]
  106299456: protein transport protein Sec61 subunit alpha-like [K10956]
  106306830: preprotein translocase subunit SCY1, chloroplastic isoform X1 [K10956]
  106336302: protein transport protein Sec61 subunit alpha-like [K10956]
  106342527: protein transport protein Sec61 subunit alpha-like [K10956]
  106342803: protein transport protein Sec61 subunit alpha [K10956]
  106312958: protein tipD [K17890]
  106318228: vacuolar protein sorting-associated protein 9A [K20131]
  106343729: vacuolar protein sorting-associated protein 9A [K20131]
  106306193: vacuolar protein-sorting-associated protein 11 homolog [K20179]
  106335153: protein VACUOLELESS1 [K20180]
  106295055: vacuolar protein sorting-associated protein 18 homolog [K20181]
  106307149: vacuolar protein sorting-associated protein 18 homolog [K20181]
  106311676: vacuolar protein-sorting-associated protein 33 homolog [K20182]
  106306617: vam6/Vps39-like protein [K20183]
  106330973: vam6/Vps39-like protein [K20183]
  106295190: vacuolar protein sorting-associated protein 41 homolog [K20184]
  106336314: protein SAND-like [K20195]
  106337092: protein SAND [K20195]
  106328112: UV radiation resistance-associated gene protein isoform X1 [K21249]
  106337105: UV radiation resistance-associated gene protein-like isoform X1 [K21249]
  106344074: uncharacterized protein LOC106344074 [K22644]
  106300670: vacuolar fusion protein CCZ1 homolog [K27045]
  106312714: vacuolar fusion protein CCZ1 homolog isoform X1 [K27045]
